Glyoxylate and dicarboxylate metabolism - Bartonella apihabitans
KEGG pathway bapa00630
Organism: Bartonella apihabitans (Prokaryotes > Bacteria > Alphaproteobacteria > Bartonella)
Projected from a reference pathway through KEGG orthologs, so not all of it need apply to this organism.
Class: Metabolism > Carbohydrate metabolism

[Propanoyl-CoA metabolism, propanoyl-CoA => succinyl-CoA (module M00741, complete in this genome)]
1) Propanoyl-CoA => (S)-Methylmalonyl-CoA. ATP + Propanoyl-CoA + HCO3- <=> ADP + Orthophosphate + (S)-Methylmalonyl-CoA (R01859, EC 6.4.1.3). Catalysed by propionyl-CoA carboxylase alpha subunit: BBC0178_000500; propionyl-CoA carboxylase beta subunit: BBC0178_000510; acetyl-CoA/propionyl-CoA/long-chain acyl-CoA carboxylase, biotin carboxylase, biotin carboxyl carrier protein: BBC0178_018630.
2) (S)-Methylmalonyl-CoA => (R)-Methylmalonyl-CoA. (R)-Methylmalonyl-CoA <=> (S)-Methylmalonyl-CoA (R02765, EC 5.1.99.1). Catalysed by methylmalonyl-CoA/ethylmalonyl-CoA epimerase: BBC0178_000480.
3) (R)-Methylmalonyl-CoA <=> Succinyl-CoA (R00833, EC 5.4.99.2). Catalysed by methylmalonyl-CoA mutase: BBC0178_000490, BBC0178_007400.

[Glyoxylate cycle (module M00012, partly present)]
1) Acetyl-CoA + Oxaloacetate <=> Citrate. Citrate + CoA <=> Acetyl-CoA + H2O + Oxaloacetate (R00351, EC 2.3.3.1). Catalysed by citrate synthase: BBC0178_010840.
2) Citrate <=> cis-Aconitate. Citrate <=> cis-Aconitate + H2O (R01325, EC 4.2.1.3). Catalysed by aconitate hydratase A / 2-methylisocitrate dehydratase: BBC0178_002660.
3) cis-Aconitate <=> Isocitrate. Isocitrate <=> cis-Aconitate + H2O (R01900, EC 4.2.1.3). Catalysed by aconitate hydratase A / 2-methylisocitrate dehydratase: BBC0178_002660.
4) Isocitrate => Glyoxylate. Reaction R00479. No gene is listed for this step.
5) Acetyl-CoA + Glyoxylate => (S)-Malate. Reaction R00472 or R00473 then R10612. No gene is listed for this step.
6) (S)-Malate <=> Oxaloacetate. (S)-Malate + NAD+ <=> Oxaloacetate + NADH + H+ (R00342, EC 1.1.1.37). Catalysed by malate dehydrogenase: BBC0178_022950.

[Further reactions]
  Acetyl-CoA => Acetoacetyl-CoA. 2 Acetyl-CoA <=> CoA + Acetoacetyl-CoA (R00238, EC 2.3.1.9). Catalysed by acetyl-CoA C-acetyltransferase: BBC0178_002380.
  (2S)-Ethylmalonyl-CoA <=> (2R)-Ethylmalonyl-CoA (R09979, EC 5.1.99.1). Catalysed by methylmalonyl-CoA/ethylmalonyl-CoA epimerase: BBC0178_000480.
  2-Phosphoglycolate => Glycolate. 2-Phosphoglycolate + H2O <=> Glycolate + Orthophosphate (R01334, EC 3.1.3.18). Catalysed by phosphoglycolate phosphatase: BBC0178_009390, BBC0178_013960.
  Hydrogen peroxide => Oxygen. 2 Hydrogen peroxide <=> Oxygen + 2 H2O (R00009, EC 1.11.1.6). Catalysed by catalase: BBC0178_006000.
  Glycine => L-Serine. 5,10-Methylenetetrahydrofolate + Glycine + H2O <=> Tetrahydrofolate + L-Serine (R00945, EC 2.1.2.1). Catalysed by glycine hydroxymethyltransferase: BBC0178_010210.
  Hydroxypyruvate => D-Glycerate. D-Glycerate + NAD+ <=> Hydroxypyruvate + NADH + H+ (R01388, EC 1.1.1.26, 1.1.1.81). Catalysed by glyoxylate reductase: BBC0178_000140; glyoxylate/hydroxypyruvate reductase: BBC0178_022680.
  Hydroxypyruvate => D-Glycerate. D-Glycerate + NADP+ <=> Hydroxypyruvate + NADPH + H+ (R01392, EC 1.1.1.79, 1.1.1.81). Catalysed by glyoxylate/hydroxypyruvate reductase: BBC0178_022680.
  Glycine => Ammonia. Glycine + Tetrahydrofolate + NAD+ <=> 5,10-Methylenetetrahydrofolate + Ammonia + CO2 + NADH + H+ (R01221, EC 1.4.1.27). Catalysed by glycine cleavage system P protein (glycine dehydrogenase): BBC0178_019250; dihydrolipoyl dehydrogenase: BBC0178_009220, BBC0178_022880; glycine cleavage system T protein (aminomethyltransferase): BBC0178_019270.
  Formate <=> CO2. Formate + NAD+ <=> H+ + CO2 + NADH (R00519, EC 1.17.1.9). Catalysed by formate dehydrogenase major subunit: BBC0178_020710; formate dehydrogenase subunit gamma: BBC0178_020690.
  Glycolaldehyde <=> Glycolate. Glycolaldehyde + NAD+ + H2O <=> Glycolate + NADH + H+ (R01333, EC 1.2.1.21). Catalysed by lactaldehyde dehydrogenase / glycolaldehyde dehydrogenase: BBC0178_005900.
  Glycolate <=> Glyoxylate. Glycolate + NADP+ <=> Glyoxylate + NADPH + H+ (R00465, EC 1.1.1.79). Catalysed by glyoxylate/hydroxypyruvate reductase: BBC0178_022680.
  Glycolate <=> Glyoxylate. Glycolate + NAD+ <=> Glyoxylate + NADH + H+ (R00717, EC 1.1.1.26). Catalysed by glyoxylate reductase: BBC0178_000140.
  L-Glutamate => L-Glutamine. ATP + L-Glutamate + Ammonia <=> ADP + Orthophosphate + L-Glutamine (R00253, EC 6.3.1.2). Catalysed by glutamine synthetase: BBC0178_013920, BBC0178_019800.
  D-Glycerate => 2-Phospho-D-glycerate. D-Glycerate + ATP <=> 2-Phospho-D-glycerate + ADP (R08572, EC 2.7.1.165). Catalysed by glycerate 2-kinase: BBC0178_020820.
  Acetate => Acetyl-CoA. ATP + Acetate + CoA <=> AMP + Diphosphate + Acetyl-CoA (R00235, EC 6.2.1.1). Catalysed by acetyl-CoA synthetase: BBC0178_021720.
  4-Hydroxy-2-oxoglutarate <=> Pyruvate + Glyoxylate (R00470, EC 4.1.3.42). Catalysed by 2-dehydro-3-deoxyphosphogluconate aldolase / (4S)-4-hydroxy-2-oxoglutarate aldolase: BBC0178_019150.
  N-Formylderivatives => Formate. 10-Formyltetrahydrofolate + H2O <=> Formate + Tetrahydrofolate (R00944, EC 3.5.1.10). Catalysed by formyltetrahydrofolate deformylase: BBC0178_005560.

[Modules complete in this genome]
  Propanoyl-CoA metabolism, propanoyl-CoA => succinyl-CoA (M00741)
  Glycine cleavage system (M00621)
